Organism: Drosophila melanogaster

Inferred computationally, by protein orthology, from the curated human pathway; names of forms and residue numbers follow that pathway's proteins.

Steps, following the curated links (steps without a link are placed after those that make their inputs):

1. LTN1 and TCF25 bind NEMF:60S ribosomal subunit:peptidyl-tRNA with nascent peptide-Ala
Inputs: Nulp1 + LTN1 + NEMF:60S ribosomal subunit:peptidyl-tRNA with nascent peptide-Ala
Outputs: LTN1:TCF25:NEMF:60S ribosomal subunit:peptidyl-tRNA with nascent peptide-Ala
Takes place in: cytosol
Where:
  NEMF:60S ribosomal subunit:peptidyl-tRNA with nascent peptide-Ala = complex of Clbn, Ghost homologue of peptidyl-tRNA with nascent peptide-Alanine, 60S ribosomal complex
  60S ribosomal complex = complex of RPL6, RPL30, Ghost homologue of RPL34, RPL23, RPL15, RPL32, Ghost homologue of RPL37A, RPL7A, RPL36, RPLP2, Ghost homologue of 28S rRNA, RPL29, RPL4, Ghost homologue of 5.8S rRNA, RPL14, RPL31, Ubi-p5E(77-128), RPL27A, RPL9, RPL26, RPL17, RPL27, RpL10Ab, RPL13A, RPL7, RPL5, RPL22,RPL22L1, RPL36A, RPL35, RPL37 (RpL37-1), RPL28, Ghost homologue of RPL41, RPL12, RPL11, RPL38, RPL3, RPL8, RPL18, RPL10, RPL13, RPL23A, RPLP0, RPL21, RPL18A, RPL19, RPL24, Ghost homologue of 5S rRNA, RPLP1, RPL35A, RPL39
  RPL22,RPL22L1 = any of RPL22, Homologues of RPL22L1
  Homologues of RPL22L1 = any of RpL22, RpL22-like
  LTN1:TCF25:NEMF:60S ribosomal subunit:peptidyl-tRNA with nascent peptide-Ala = complex of Nulp1, LTN1, Clbn, Ghost homologue of peptidyl-tRNA with nascent peptide-Alanine, 60S ribosomal complex
PMID: 23479637, 25349383, 34590243, 40169231, 25578875
Followed by: step 2

2. LTN1 K48 polyubiquitinates the nascent peptide in NEMF:60S ribosomal subunit:peptidyl-tRNA with nascent peptide
Inputs: LTN1:TCF25:NEMF:60S ribosomal subunit:peptidyl-tRNA with nascent peptide-Ala + 3 Ub:UBE2D1,2,3
Outputs: 3 eff + LTN1:TCF25:NEMF:60S ribosomal subunit:peptidyl-tRNA with K48polyUb-nascent peptide-Ala
Takes place in: cytosol
Catalysed by: LTN1:TCF25:NEMF:60S ribosomal subunit:peptidyl-tRNA with nascent peptide-Ala, ubiquitin protein ligase activity (active unit: LTN1) (EC 2.3.2.-)
Where:
  Ub:UBE2D1,2,3 = complex of ubiquitin, Ub-C85-UBE2D1 (eff)
  ubiquitin = any of UBI-P63E 12 (RpL40), Ubi-p5E(1-76), UBI-P63E 1, UBI-P63E 2, UBI-P63E 3, UBI-P63E 11 (RpS27A), RpS27A(77-152)
  Ub-C85-UBE2D1 (eff): with S-(glycyl)-L-cysteine (Cys-Gly) at 85
  LTN1:TCF25:NEMF:60S ribosomal subunit:peptidyl-tRNA with K48polyUb-nascent peptide-Ala = complex of Nulp1, LTN1, Clbn, peptidyl-tRNA with K48polyUb-nascent peptide-Alanine, 60S ribosomal complex
  peptidyl-tRNA with K48polyUb-nascent peptide-Alanine = complex of Ghost homologue of peptidyl-tRNA with nascent peptide-Alanine, K48polyUb
PMID: 25132172, 28718767, 23685075, 20835226, 40169231, 30244831

3. The proteasome degrades the K48-polyubiquitinated alanine-tailed nascent peptide
Inputs: K48polyUb-nascent peptide-Alanine
Outputs: 3 ubiquitin
Takes place in: cytosol
Catalysed by: 26S proteasome, endopeptidase activity
Where:
  K48polyUb-nascent peptide-Alanine = complex of K48polyUb, Ghost homologue of nascent peptide-Alanine
  26S proteasome = complex of 19S regulatory particle, 20S core particle
  19S regulatory particle = complex of 19S RP base, 19S RP lid
  19S RP base = complex of PSMC3:PSMC6, PSMC4:PSMC5, Rpn2, Rpn13, PSMC2:PSMC1:PSMD2
  PSMC3:PSMC6 = complex of Rpt5, Rpt4
  PSMC4:PSMC5 = complex of Rpt3, PSMC5 (Rpt6)
  PSMC2:PSMC1:PSMD2 = complex of Rpn1, PSMC2:PSMC1
  PSMC2:PSMC1 = complex of PSMC1 (Rpt2), Rpt1
  19S RP lid = complex of Rpn12, 19S RP lid particle 2
  19S RP lid particle 2 = complex of 19S RP Lid Module 1, 19S RP lid particle 3
  19S RP Lid Module 1 = complex of PSMD7:PSMD12:PSMD13:PSMD14, Rpn6
  PSMD7:PSMD12:PSMD13:PSMD14 = complex of Rpn8, Rpn5, PSMD14 (Rpn11), Rpn9
  19S RP lid particle 3 = complex of Rpn3, Rpn7, Ghost homologue of SEM1
  20S core particle = complex of 2 20S CP inner ring, 2 20S CP outer ring
  20S CP inner ring = complex of Prosbeta3, Prosbeta7(46-264), Prosbeta1(35-239), Prosbeta2(44-277), Prosbeta5(60-263), Ghost homologue of PSMB1, Prosbeta4
  20S CP outer ring = complex of Prosalpha7, Prosalpha1, Prosalpha2, Prosalpha6, Prosalpha3, Prosalpha5, Homologues of PSMA7
  Homologues of PSMA7 = any of Prosalpha4, Prosalpha4T1, Prosalpha4T2
PMID: 33909987, 29652515

4. NEDD8-K699-CUL2:ELOB:ELOC:RBX1:KLHDC10 binds alanine-tailed nascent peptide
Inputs: NEMF:60S ribosomal subunit:peptidyl-tRNA with nascent peptide-Ala + NEDD8-K699-CUL2:ELOB:ELOC:RBX1:KLHDC10
Outputs: NEDD8-K699-CUL2:ELOB:ELOC:RBX1:KLHDC10:nascent peptide-Alanine
Takes place in: cytosol
Where:
  NEDD8-K699-CUL2:ELOB:ELOC:RBX1:KLHDC10 = complex of ELOC, G76-NEDD8-K689-CUL2, RBX1 (Roc1a), ELOB, slim
  G76-NEDD8-K689-CUL2: with neddylated lysine at 689
  NEDD8-K699-CUL2:ELOB:ELOC:RBX1:KLHDC10:nascent peptide-Alanine = complex of NEDD8-K699-CUL2:ELOB:ELOC:RBX1:KLHDC10, Ghost homologue of nascent peptide-Alanine
PMID: 33909987, 37676773, 29779948

5. NEMF binds 60S ribosomal subunit:peptidyl-tRNA with nascent peptide
Inputs: 60S ribosomal subunit:peptidyl-tRNA with nascent peptide + Clbn
Outputs: NEMF:60S ribosomal subunit:peptidyl-tRNA with nascent peptide
Takes place in: cytosol
Where:
  60S ribosomal subunit:peptidyl-tRNA with nascent peptide = complex of peptidyl-tRNA with elongated peptide, 60S ribosomal complex
  NEMF:60S ribosomal subunit:peptidyl-tRNA with nascent peptide = complex of peptidyl-tRNA with elongated peptide, Clbn, 60S ribosomal complex
PMID: 25578875

Participating genes (89): Clbn, Cul2, EloB, EloC, Ltn1, Nulp1, Prosalpha1, Prosalpha2, Prosalpha3, Prosalpha4, Prosalpha4T1, Prosalpha4T2, Prosalpha5, Prosalpha6, Prosalpha7, Prosbeta1, Prosbeta2, Prosbeta3, Prosbeta4, Prosbeta5, Prosbeta7, Roc1a, RpL10, RpL10Ab, RpL11, RpL12, RpL13, RpL13A, RpL14, RpL15, RpL17, RpL18, RpL18A, RpL19, RpL21, RpL22, RpL22-like, RpL23, RpL23A, RpL24, RpL26, RpL27, RpL27A, RpL28, RpL29, RpL3, RpL30, RpL31, RpL32, RpL35, RpL35A, RpL36, RpL36A, RpL37-1, RpL38, RpL39, RpL4, RpL40, RpL5, RpL6, RpL7, RpL7A, RpL8, RpL9, RpLP0, RpLP1, RpLP2, RpS27A, Rpn1, Rpn11, Rpn12, Rpn13, Rpn2, Rpn3, Rpn5, Rpn6, Rpn7, Rpn8, Rpn9, Rpt1, Rpt2, Rpt3, Rpt4, Rpt5, Rpt6, Ubi-p5E, Ubi-p63E, eff, slim

These steps make up the pathway: Ribosome Quality Control (RQC) complex extracts and degrades nascent peptide
Reactome R-DME-9954709

Parent pathway: Ribosome-associated quality control

PMID: 36804914, 23479637, 25132172, 28525741, 28751611, 30244831, 36736315, 33909987, 33406423, 25349383, 34590243, 26943317, 23178123, 31189955, 30675527, 40169231, 31836717, 37676773, 28298488, 31011209, 28718767, 25578875, 36825201, 32011234, 31981475, 23358411, 37120596, 20835226, 25554787